L-proline biosynthesis in Myroides guanonis

Class: Amino-acid biosynthesis. Proteins placed by automatic annotation (unreviewed entries).

Other members. Genes: SAMN04487893_10988 (A0A1I3S4H5)
